# Glycosphingolipid biosynthesis - ganglio series - Colius striatus (speckled mousebird)
KEGG pathway csti00604
Organism: Colius striatus (speckled mousebird) (Eukaryotes > Animals > Birds > other Telluraves)
Genes are placed on KEGG's reference pathway by orthology. The organism may not use every step.
Class: Metabolism > Glycan biosynthesis and metabolism

## Glycosphingolipid biosynthesis, ganglio series, LacCer => GT3 (module M00069, complete in this genome)
1) Lactosylceramide => GM3. CMP-N-acetylneuraminate + Lactosylceramide <=> CMP + GM3 (R05937, EC 2.4.3.9). Catalysed by lactosylceramide alpha-2,3-sialyltransferase (sialyltransferase 9): ST3GAL5 (104559230).
2) GM3 => GD3. CMP-N-acetylneuraminate + GM3 <=> CMP + GD3 (R05940, EC 2.4.3.8). Catalysed by alpha-N-acetylneuraminate alpha-2,8-sialyltransferase (sialyltransferase 8A): ST8SIA1 (104564133).
3) GD3 => GT3. CMP-N-acetylneuraminate + GD3 <=> CMP + GT3 (R05947, EC 2.4.3.8). Catalysed by alpha-N-acetyl-neuraminate alpha-2,8-sialyltransferase (sialyltransferase 8E): ST8SIA5 (104557651); alpha-N-acetylneuraminate alpha-2,8-sialyltransferase (sialyltransferase 8A): ST8SIA1.

## Further reactions
* GM1b => GD1c. CMP-N-acetylneuraminate + GM1b <=> CMP + GD1c (R05958). Catalysed by alpha-N-acetyl-neuraminate alpha-2,8-sialyltransferase (sialyltransferase 8E): ST8SIA5.
* GM1b => GD1a. CMP-N-acetylneuraminate + GM1b <=> CMP + GD1a (R05959, EC 2.4.3.7). Catalysed by N-acetylgalactosaminide alpha-2,6-sialyltransferase (sialyltransferase 7C): ST6GALNAC3 (104554781); N-acetylgalactosaminide alpha-2,6-sialyltransferase (sialyltransferase 7D): ST6GALNAC4 (104552840); N-acetylgalactosaminide alpha-2,6-sialyltransferase (sialyltransferase 7E): ST6GALNAC5 (104550070).
* GD1a => GT1a. CMP-N-acetylneuraminate + GD1a <=> CMP + GT1a (R05943, EC 2.4.3.-). Catalysed by alpha-N-acetyl-neuraminate alpha-2,8-sialyltransferase (sialyltransferase 8E): ST8SIA5.
* GM1 => GM2. GM1 + H2O <=> GM2 + D-Galactose (R06010, EC 3.2.1.23). Catalysed by beta-galactosidase: GLB1 (104563816).
* GM2 => GM3. GM2 + H2O <=> GM3 + N-Acetyl-D-galactosamine (R06004, EC 3.2.1.52). Catalysed by hexosaminidase: HEXA (104561264), HEXB (104563907).
* GT1b => GQ1b. CMP-N-acetylneuraminate + GT1b <=> CMP + GQ1b (R05950, EC 2.4.99.-). Catalysed by alpha-N-acetyl-neuraminate alpha-2,8-sialyltransferase (sialyltransferase 8E): ST8SIA5.

## Other genes on the map
* SLC33A1 (104551758): acetyl-coenzyme A transporter 1 [K03372; EC 2.3.1.-]

## Modules complete in this genome
* Glycosphingolipid biosynthesis, ganglio series, LacCer => GT3 (M00069)
